A KEGG organism pathway
Organism: Shewanella eurypsychrophilus (Prokaryotes > Bacteria > other Gammaproteobacteria > Shewanella)
Projected from a reference pathway through KEGG orthologs, so not all of it need apply to this organism.

## Reactions
Benzoyl phosphate => Benzoate. Benzoyl phosphate + H2O <=> Benzoate + Orthophosphate (R01421, EC 3.6.1.7). Catalysed by acylphosphatase: FM038_009065.
Phenol => 4-Hydroxybenzoate. 4-Hydroxybenzoate <=> Phenol + CO2 (R01238, EC 4.1.1.61). Catalysed by flavin prenyltransferase: FM038_003830.
Benzonitrile => Benzoate. Benzonitrile + 2 H2O <=> Benzoate + Ammonia (R05591, EC 3.5.5.1). Catalysed by nitrilase: FM038_022700.

This pathway is Aminobenzoate degradation - Shewanella eurypsychrophilus.
KEGG pathway seur00627
Class: Metabolism > Xenobiotics biodegradation and metabolism
